FMN biosynthesis in Jaminaea rosea

Class: Cofactor biosynthesis. Proteins placed by automatic annotation (unreviewed entries).

Other members. Genes: BDZ90DRAFT_213241 (A0A316UTC3)
